Pathway: Valine, leucine and isoleucine degradation - Paenibacillus taichungensis
KEGG pathway ptac00280
Organism: Paenibacillus taichungensis (Prokaryotes > Bacteria > Bacilli > Paenibacillus)
Derived from the reference map by orthology, which does not show that the pathway is active here.
Only part of this genome's gene assignments is listed here.
Class: Metabolism > Amino acid metabolism

## Reactions
* L-Leucine <=> 4-Methyl-2-oxopentanoate. L-Leucine + 2-Oxoglutarate <=> 4-Methyl-2-oxopentanoate + L-Glutamate (R01090, EC 2.6.1.42). Catalysed by branched-chain amino acid aminotransferase: ilvE (ACJYJG_25020).
* [Dihydrolipoyllysine-residue (2-methylpropanoyl)transferase] S-(3-methylbutanoyl)dihydrolipoyllysine => 3-Methylbutanoyl-CoA + Enzyme N6-(dihydrolipoyl)lysine. 3-Methylbutanoyl-CoA + Enzyme N6-(dihydrolipoyl)lysine <=> CoA + [Dihydrolipoyllysine-residue (2-methylpropanoyl)transferase] S-(3-methylbutanoyl)dihydrolipoyllysine (R04097, EC 2.3.1.168). Catalysed by 2-oxoisovalerate dehydrogenase E2 component (dihydrolipoyl transacylase): ACJYJG_20820.
* Enzyme N6-(dihydrolipoyl)lysine => Enzyme N6-(lipoyl)lysine. Enzyme N6-(dihydrolipoyl)lysine + NAD+ <=> Enzyme N6-(lipoyl)lysine + NADH + H+ (R07618, EC 1.8.1.4). Catalysed by dihydrolipoyl dehydrogenase: lpdA (ACJYJG_04460), lpdA (ACJYJG_19180), lpdA (ACJYJG_20835).
* [Dihydrolipoyllysine-residue (2-methylpropanoyl)transferase] S-(2-methylbutanoyl)dihydrolipoyllysine => (S)-2-Methylbutanoyl-CoA + Enzyme N6-(dihydrolipoyl)lysine. (S)-2-Methylbutanoyl-CoA + Enzyme N6-(dihydrolipoyl)lysine <=> CoA + [Dihydrolipoyllysine-residue (2-methylpropanoyl)transferase] S-(2-methylbutanoyl)dihydrolipoyllysine (R03174, EC 2.3.1.168). Catalysed by 2-oxoisovalerate dehydrogenase E2 component (dihydrolipoyl transacylase): ACJYJG_20820.
* [Dihydrolipoyllysine-residue (2-methylpropanoyl)transferase] S-(2-methylpropanoyl)dihydrolipoyllysine => 2-Methylpropanoyl-CoA + Enzyme N6-(dihydrolipoyl)lysine. 2-Methylpropanoyl-CoA + Enzyme N6-(dihydrolipoyl)lysine <=> CoA + [Dihydrolipoyllysine-residue (2-methylpropanoyl)transferase] S-(2-methylpropanoyl)dihydrolipoyllysine (R02662, EC 2.3.1.168). Catalysed by 2-oxoisovalerate dehydrogenase E2 component (dihydrolipoyl transacylase): ACJYJG_20820.
* L-Valine <=> 3-Methyl-2-oxobutanoic acid. L-Valine + 2-Oxoglutarate <=> 3-Methyl-2-oxobutanoic acid + L-Glutamate (R01214, EC 2.6.1.42). Catalysed by branched-chain amino acid aminotransferase: ilvE.
* 2-Methyl-3-oxopropanoate => Propanoyl-CoA. 2-Methyl-3-oxopropanoate + CoA + NAD+ <=> Propanoyl-CoA + CO2 + NADH + H+ (R00922, EC 1.2.1.27). Catalysed by malonate-semialdehyde dehydrogenase (acetylating) / methylmalonate-semialdehyde dehydrogenase: ACJYJG_01855.
* L-Isoleucine <=> (S)-3-Methyl-2-oxopentanoic acid. L-Isoleucine + 2-Oxoglutarate <=> (S)-3-Methyl-2-oxopentanoic acid + L-Glutamate (R02199, EC 2.6.1.42). Catalysed by branched-chain amino acid aminotransferase: ilvE.
